Chondroitin sulfate degradation in Rhinopithecus roxellana
Subsystem of 61622 (GEMsforTrophicLevels), a genome-scale metabolic model of Rhinopithecus roxellana. It holds 44 reactions and 18 genes.

1. HMR_7501
   chondroitin sulfate A (GalNAc4S-GlcA) proteoglycan + H2O -> [protein]-L-serine + chondroitin sulfate A (GalNAc4S-GlcA), free chain  (lysosome)

2. HMR_7502, EC 3.1.6.12
   chondroitin sulfate A (GalNAc4S-GlcA), free chain + H2O -> chondroitin sulfate A (GalNAc4S-GlcA), degradation product 1 + H+ + sulfate  (lysosome)
   Genes: ARSB

3. HMR_7504, EC 3.2.1.52
   chondroitin sulfate A (GalNAc4S-GlcA), degradation product 1 + H2O -> chondroitin sulfate A (GalNAc4S-GlcA), degradation product 2 + N-acetylgalactosamine  (lysosome)
   Genes: HEXD or HEXB or HEXA

4. HMR_7505, EC 3.2.1.31
   chondroitin sulfate A (GalNAc4S-GlcA), degradation product 2 + H2O -> chondroitin sulfate A (GalNAc4S-GlcA), degradation product 3 + glucuronate  (lysosome)
   Genes: KL or LOC104667968

5. HMR_7506, EC 3.1.6.12
   chondroitin sulfate A (GalNAc4S-GlcA), degradation product 3 + H2O -> chondroitin sulfate A (GalNAc4S-GlcA), degradation product 4 + H+ + sulfate  (lysosome)
   Genes: ARSB

6. HMR_7507, EC 3.2.1.35, 3.2.1.52
   chondroitin sulfate A (GalNAc4S-GlcA), degradation product 4 + H2O -> chondroitin sulfate A (GalNAc4S-GlcA), degradation product 5 + N-acetylgalactosamine  (lysosome)
   Genes: HYAL2 or SPAM1 or HYAL1 or HYAL3 or HYAL4 or HEXD or HEXB or HEXA

7. HMR_7508
   chondroitin sulfate A (GalNAc4S-GlcA), degradation product 5 + 4 H2O -> D-xylose + 2 galactose + glucuronate + H+ + sulfate  (lysosome)

8. HMR_7503, EC 3.2.1.35, 3.2.1.52
   chondroitin sulfate A (GalNAc4S-GlcA), free chain + 2 H2O -> chondroitin sulfate A (GalNAc4S-GlcA), degradation product 2 + H+ + N-acetylgalactosamine + sulfate  (lysosome)
   Genes: HYAL2 or SPAM1 or HYAL1 or HYAL3 or HYAL4 or HEXD or HEXB or HEXA

9. HMR_7513
   chondroitin sulfate B - dermatan sulfate (IdoA2S-GalNAc4S) proteoglycan + H2O -> [protein]-L-serine + chondroitin sulfate B - dermatan sulfate (IdoA2S-GalNAc4S), free chain  (lysosome)

10. HMR_7514, EC 3.1.6.12
   chondroitin sulfate B - dermatan sulfate (IdoA2S-GalNAc4S), free chain + H2O -> chondroitin sulfate B - dermatan sulfate (IdoA2S-GalNAc4S), degradation product 1 + H+ + sulfate  (lysosome)
   Genes: ARSB

11. HMR_7516, EC 3.2.1.52
   chondroitin sulfate B - dermatan sulfate (IdoA2S-GalNAc4S), degradation product 1 + H2O -> chondroitin sulfate B - dermatan sulfate (IdoA2S-GalNAc4S), degradation product 2 + N-acetylgalactosamine  (lysosome)
   Genes: HEXD or HEXB or HEXA

12. HMR_7517, EC 3.1.6.13
   chondroitin sulfate B - dermatan sulfate (IdoA2S-GalNAc4S), degradation product 2 + H2O -> chondroitin sulfate B - dermatan sulfate (IdoA2S-GalNAc4S), degradation product 3 + H+ + sulfate  (lysosome)
   Genes: IDS

13. HMR_7518, EC 3.2.1.76
   chondroitin sulfate B - dermatan sulfate (IdoA2S-GalNAc4S), degradation product 3 + H2O -> chondroitin sulfate A (GalNAc4S-GlcA), degradation product 3 + L-iduronic acid  (lysosome)
   Genes: IDUA

14. HMR_7515, EC 3.2.1.35, 3.2.1.52
   chondroitin sulfate B - dermatan sulfate (IdoA2S-GalNAc4S), free chain + 2 H2O -> chondroitin sulfate B - dermatan sulfate (IdoA2S-GalNAc4S), degradation product 2 + H+ + N-acetylgalactosamine + sulfate  (lysosome)
   Genes: HYAL2 or SPAM1 or HYAL1 or HYAL3 or HYAL4 or HEXD or HEXB or HEXA

15. HMR_7525
   chondroitin sulfate C (GalNAc6S-GlcA) proteoglycan + H2O -> [protein]-L-serine + chondroitin sulfate C (GalNAc6S-GlcA), free chain  (lysosome)

16. HMR_7526, EC 3.1.6.4, 3.2.1.18, 3.2.1.23, 3.4.16.5
   chondroitin sulfate C (GalNAc6S-GlcA), free chain + H2O -> chondroitin sulfate C (GalNAc6S-GlcA), degradation product 1 + H+ + sulfate  (lysosome)
   Genes: (CTSA or ENSRROG00000041827) and NEU1 and GALNS and GLB1

17. HMR_7528, EC 3.2.1.52
   chondroitin sulfate C (GalNAc6S-GlcA), degradation product 1 + H2O -> chondroitin sulfate C (GalNAc6S-GlcA), degradation product 2 + N-acetylgalactosamine  (lysosome)
   Genes: HEXD or HEXB or HEXA

18. HMR_7529, EC 3.2.1.31
   chondroitin sulfate C (GalNAc6S-GlcA), degradation product 2 + H2O -> chondroitin sulfate C (GalNAc6S-GlcA), degradation product 3 + glucuronate  (lysosome)
   Genes: KL or LOC104667968

19. HMR_7530, EC 3.1.6.4, 3.2.1.18, 3.2.1.23, 3.4.16.5
   chondroitin sulfate C (GalNAc6S-GlcA), degradation product 3 + H2O -> chondroitin sulfate C (GalNAc6S-GlcA), degradation product 4 + H+ + sulfate  (lysosome)
   Genes: (CTSA or ENSRROG00000041827) and NEU1 and GALNS and GLB1

20. HMR_7532, EC 3.2.1.52
   chondroitin sulfate C (GalNAc6S-GlcA), degradation product 4 + H2O -> chondroitin sulfate C (GalNAc6S-GlcA), degradation product 5 + N-acetylgalactosamine  (lysosome)
   Genes: HEXD or HEXB or HEXA

21. HMR_7533
   chondroitin sulfate C (GalNAc6S-GlcA), degradation product 5 + 4 H2O -> D-xylose + 2 galactose + glucuronate + H+ + sulfate  (lysosome)

22. HMR_7531, EC 3.2.1.52
   chondroitin sulfate C (GalNAc6S-GlcA), degradation product 3 + 2 H2O -> chondroitin sulfate C (GalNAc6S-GlcA), degradation product 5 + H+ + N-acetylgalactosamine + sulfate  (lysosome)
   Genes: HEXD or HEXB or HEXA

23. HMR_7527, EC 3.2.1.52
   chondroitin sulfate C (GalNAc6S-GlcA), free chain + 2 H2O -> chondroitin sulfate C (GalNAc6S-GlcA), degradation product 2 + H+ + N-acetylgalactosamine + sulfate  (lysosome)
   Genes: HEXD or HEXB or HEXA

24. HMR_7541
   chondroitin sulfate D (GlcNAc6S-GlcA2S) proteoglycan + H2O -> [protein]-L-serine + chondroitin sulfate D (GlcNAc6S-GlcA2S), free chain  (lysosome)

25. HMR_7542, EC 3.1.6.4, 3.2.1.18, 3.2.1.23, 3.4.16.5
   chondroitin sulfate D (GlcNAc6S-GlcA2S), free chain + H2O -> chondroitin sulfate D (GlcNAc6S-GlcA2S), degradation product 1 + H+ + sulfate  (lysosome)
   Genes: (CTSA or ENSRROG00000041827) and NEU1 and GALNS and GLB1

26. HMR_7544, EC 3.2.1.52
   chondroitin sulfate D (GlcNAc6S-GlcA2S), degradation product 1 + H2O -> chondroitin sulfate D (GlcNAc6S-GlcA2S), degradation product 2 + N-acetylgalactosamine  (lysosome)
   Genes: HEXD or HEXB or HEXA

27. HMR_7545
   chondroitin sulfate D (GlcNAc6S-GlcA2S), degradation product 2 + H2O -> chondroitin sulfate D (GlcNAc6S-GlcA2S), degradation product 3 + H+ + sulfate  (lysosome)

28. HMR_7546, EC 3.2.1.31
   chondroitin sulfate D (GlcNAc6S-GlcA2S), degradation product 3 + H2O -> chondroitin sulfate D (GlcNAc6S-GlcA2S), degradation product 4 + glucuronate  (lysosome)
   Genes: KL or LOC104667968

29. HMR_7547, EC 3.1.6.4, 3.2.1.18, 3.2.1.23, 3.4.16.5
   chondroitin sulfate D (GlcNAc6S-GlcA2S), degradation product 4 + H2O -> chondroitin sulfate D (GlcNAc6S-GlcA2S), degradation product 5 + H+ + sulfate  (lysosome)
   Genes: (CTSA or ENSRROG00000041827) and NEU1 and GALNS and GLB1

30. HMR_7549, EC 3.2.1.52
   chondroitin sulfate D (GlcNAc6S-GlcA2S), degradation product 5 + H2O -> chondroitin sulfate D (GlcNAc6S-GlcA2S), degradation product 6 + N-acetylgalactosamine  (lysosome)
   Genes: HEXD or HEXB or HEXA

31. HMR_7550
   chondroitin sulfate D (GlcNAc6S-GlcA2S), degradation product 6 + H2O -> chondroitin sulfate C (GalNAc6S-GlcA), degradation product 5 + H+ + sulfate  (lysosome)

32. HMR_7548, EC 3.2.1.52
   chondroitin sulfate D (GlcNAc6S-GlcA2S), degradation product 4 + 2 H2O -> chondroitin sulfate D (GlcNAc6S-GlcA2S), degradation product 6 + H+ + N-acetylgalactosamine + sulfate  (lysosome)
   Genes: HEXD or HEXB or HEXA

33. HMR_7543, EC 3.2.1.52
   chondroitin sulfate D (GlcNAc6S-GlcA2S), free chain + 2 H2O -> chondroitin sulfate D (GlcNAc6S-GlcA2S), degradation product 2 + H+ + N-acetylgalactosamine + sulfate  (lysosome)
   Genes: HEXD or HEXB or HEXA

34. HMR_7557
   chondroitin sulfate E (GalNAc4,6diS-GlcA) proteoglycan + H2O -> [protein]-L-serine + chondroitin sulfate E (GalNAc4,6diS-GlcA), free chain  (lysosome)

35. HMR_7558, EC 3.1.6.12
   chondroitin sulfate E (GalNAc4,6diS-GlcA), free chain + H2O -> chondroitin sulfate E (GalNAc4,6diS-GlcA), degradation product 1 + H+ + sulfate  (lysosome)
   Genes: ARSB

36. HMR_7560, EC 3.1.6.4, 3.2.1.18, 3.2.1.23, 3.4.16.5
   chondroitin sulfate E (GalNAc4,6diS-GlcA), degradation product 1 + H2O -> chondroitin sulfate E (GalNAc4,6diS-GlcA), degradation product 2 + H+ + sulfate  (lysosome)
   Genes: (CTSA or ENSRROG00000041827) and NEU1 and GALNS and GLB1

37. HMR_7561, EC 3.2.1.52
   chondroitin sulfate E (GalNAc4,6diS-GlcA), degradation product 2 + H2O -> chondroitin sulfate E (GalNAc4,6diS-GlcA), degradation product 3 + N-acetylgalactosamine  (lysosome)
   Genes: HEXD or HEXB or HEXA

38. HMR_7562, EC 3.2.1.31
   chondroitin sulfate E (GalNAc4,6diS-GlcA), degradation product 3 + H2O -> chondroitin sulfate E (GalNAc4,6diS-GlcA), degradation product 4 + glucuronate  (lysosome)
   Genes: KL or LOC104667968

39. HMR_7563, EC 3.2.1.52
   chondroitin sulfate E (GalNAc4,6diS-GlcA), degradation product 4 + 3 H2O -> chondroitin sulfate E (GalNAc4,6diS-GlcA), degradation product 7 + 2 H+ + N-acetylgalactosamine + 2 sulfate  (lysosome)
   Genes: HEXD or HEXB or HEXA

40. HMR_7567
   chondroitin sulfate E (GalNAc4,6diS-GlcA), degradation product 7 + 5 H2O -> D-xylose + 2 galactose + glucuronate + 2 H+ + 2 sulfate  (lysosome)

41. HMR_7564, EC 3.1.6.12
   chondroitin sulfate E (GalNAc4,6diS-GlcA), degradation product 4 + H2O -> chondroitin sulfate E (GalNAc4,6diS-GlcA), degradation product 5 + H+ + sulfate  (lysosome)
   Genes: ARSB

42. HMR_7565, EC 3.4.16.5, 3.2.1.35, 3.1.6.4, 3.2.1.23
   chondroitin sulfate E (GalNAc4,6diS-GlcA), degradation product 5 + H2O -> chondroitin sulfate E (GalNAc4,6diS-GlcA), degradation product 6 + H+ + sulfate  (lysosome)
   Genes: HYAL2 or SPAM1 or GALNS or HYAL1 or HYAL3 or HYAL4 or GLB1 or CTSA or ENSRROG00000041827

43. HMR_7566, EC 3.2.1.52
   chondroitin sulfate E (GalNAc4,6diS-GlcA), degradation product 6 + H2O -> chondroitin sulfate E (GalNAc4,6diS-GlcA), degradation product 7 + N-acetylgalactosamine  (lysosome)
   Genes: HEXD or HEXB or HEXA

44. HMR_7559, EC 3.2.1.35, 3.2.1.52
   chondroitin sulfate E (GalNAc4,6diS-GlcA), free chain + 3 H2O -> chondroitin sulfate E (GalNAc4,6diS-GlcA), degradation product 3 + 2 H+ + N-acetylgalactosamine + 2 sulfate  (lysosome)
   Genes: HYAL2 or SPAM1 or HYAL1 or HYAL3 or HYAL4 or HEXD or HEXB or HEXA

Genes: ARSB, HYAL2, SPAM1, HYAL1, HYAL3, HYAL4, HEXD, HEXB, HEXA, KL, LOC104667968, IDS, IDUA, CTSA, ENSRROG00000041827, NEU1, GALNS, GLB1